Phosphatidylethanolamine biosynthesis in Cupriavidus pauculus

Class: Phospholipid metabolism. Proteins placed by automatic annotation (unreviewed entries).

Sub-pathway: phosphatidylethanolamine from CDP-diacylglycerol
Step 2 of 2: phosphatidylserine decarboxylase (EC 4.1.1.65). Genes: psd (CYJ10_20350, A0A2N5C8W0), psd (EHF44_17810, A0A3G8H420), psd (FOB72_09940, A0A5P2H2X3)
  a 1,2-diacyl-sn-glycero-3-phospho-L-serine + H(+) = a 1,2-diacyl-sn-glycero-3-phosphoethanolamine + CO2 [RHEA:20828]
